Pathway: Sulfur relay system - Corynebacterium argentoratense
KEGG pathway caz04122
Organism: Corynebacterium argentoratense (Prokaryotes > Bacteria > Actinomycetota > Corynebacterium)
Derived from the reference map by orthology, which does not show that the pathway is active here.
Class: Genetic Information Processing > Folding, sorting and degradation

[Interactions and regulation (reference wiring, genes placed by orthology)]
CARG_03895 [iscS] activates CARG_04510 [TST]/CARG_07735 [TST]/CARG_08950 [TST].
CARG_03895 [iscS] activates CARG_04615 [moeB].

[Genes]
CARG_03895: hypothetical protein [K04487; EC 2.8.1.7]
CARG_04510: hypothetical protein [K01011; EC 2.8.1.1, 2.8.1.2]
CARG_07735: hypothetical protein [K01011; EC 2.8.1.1, 2.8.1.2]
CARG_08950: hypothetical protein [K01011; EC 2.8.1.1, 2.8.1.2]
CARG_03900: thiouridylase [K00566; EC 2.8.1.13]
CARG_04615: hypothetical protein [K21029; EC 2.7.7.80]
CARG_04625: hypothetical protein [K03154]
